Organism: Yoonia vestfoldensis SKA53. Proteins placed by automatic annotation (unreviewed entries).

Member: tRNA (guanine(46)-N(7))-methyltransferase (EC 2.1.1.33). Genes: trmB (SKA53_01176, A3V3A8)
  guanosine(46) in tRNA + S-adenosyl-L-methionine = N(7)-methylguanosine(46) in tRNA + S-adenosyl-L-homocysteine [RHEA:42708]

Pathway: N(7)-methylguanine-tRNA biosynthesis (trna modification) in Yoonia vestfoldensis SKA53.
